Pathway: Galactose metabolism - Xanthomonas sacchari
KEGG pathway xsa00052
Organism: Xanthomonas sacchari (Prokaryotes > Bacteria > other Gammaproteobacteria > Xanthomonas)
The steps and any description are KEGG's general ones. This genome's genes are matched to them by orthology.
Class: Metabolism > Carbohydrate metabolism

## Galactonate degradation, De Ley-Doudoroff pathway, galactonate => glycerate-3P (module M00552, complete in this genome)
1) D-Galactonate => 2-Dehydro-3-deoxy-D-galactonate. D-Galactonate <=> 2-Dehydro-3-deoxy-D-galactonate + H2O (R03033, EC 4.2.1.6). Catalysed by galactonate dehydratase: SB85_01000.
2) 2-Dehydro-3-deoxy-D-galactonate => 2-Dehydro-3-deoxy-6-phospho-D-galactonate. ATP + 2-Dehydro-3-deoxy-D-galactonate <=> ADP + 2-Dehydro-3-deoxy-6-phospho-D-galactonate (R03387, EC 2.7.1.58). Catalysed by 2-dehydro-3-deoxygalactonokinase: SB85_00990.
3) 2-Dehydro-3-deoxy-6-phospho-D-galactonate => D-Glyceraldehyde 3-phosphate. 2-Dehydro-3-deoxy-6-phospho-D-galactonate <=> Pyruvate + D-Glyceraldehyde 3-phosphate (R01064, EC 4.1.2.21). Catalysed by 2-dehydro-3-deoxyphosphogalactonate aldolase: SB85_01005.
4) D-Glyceraldehyde 3-phosphate => 3-Phospho-D-glyceroyl phosphate. D-Glyceraldehyde 3-phosphate + Orthophosphate + NAD+ <=> 3-Phospho-D-glyceroyl phosphate + NADH + H+ (R01061, EC 1.2.1.12). Catalysed by glyceraldehyde 3-phosphate dehydrogenase (phosphorylating): SB85_17905.
5) 3-Phospho-D-glyceroyl phosphate => 3-Phospho-D-glycerate. ATP + 3-Phospho-D-glycerate <=> ADP + 3-Phospho-D-glyceroyl phosphate (R01512, EC 2.7.2.3). Catalysed by phosphoglycerate kinase: SB85_17935.

## Further reactions
* D-Tagatose 6-phosphate <=> D-Tagatose 1,6-bisphosphate. D-Tagatose 6-phosphate + ATP <=> D-Tagatose 1,6-bisphosphate + ADP (R03236, EC 2.7.1.11). Catalysed by ATP-dependent phosphofructokinase / diphosphate-dependent phosphofructokinase: SB85_17420.
* D-Tagatose 1,6-bisphosphate <=> Glycerone phosphate + D-Glyceraldehyde 3-phosphate (R01069, EC 4.1.2.40). Catalysed by D-tagatose-1,6-bisphosphate aldolase subunit GatZ/KbaZ: SB85_15820.
* alpha-D-Glucose <=> alpha-D-Glucose 6-phosphate. ATP + alpha-D-Glucose <=> ADP + alpha-D-Glucose 6-phosphate (R01786, EC 2.7.1.2). Catalysed by glucokinase: SB85_00725, SB85_18315.
* Galactan => D-Galactose. Galactan + H2O <=> D-Galactose + Galactan (R01105, EC 3.2.1.23). Catalysed by beta-galactosidase: SB85_00655, SB85_00685, SB85_10615.
* Sucrose => D-Glucose + D-Fructose. Sucrose + H2O <=> D-Fructose + D-Glucose (R00801, EC 3.2.1.20). Catalysed by alpha-glucosidase: SB85_04270, SB85_04280, SB85_15835.
* D-Glucose 1-phosphate <=> UDP-glucose. UTP + D-Glucose 1-phosphate <=> Diphosphate + UDP-glucose (R00289, EC 2.7.7.9). Catalysed by UTP--glucose-1-phosphate uridylyltransferase: SB85_02870.
* D-Glucose 1-phosphate <=> alpha-D-Glucose 6-phosphate (R00959, EC 5.4.2.2). Catalysed by phosphomannomutase / phosphoglucomutase: SB85_09625, SB85_14950.
* D-Galactosamine 6-phosphate => D-Tagatose 6-phosphate. D-Galactosamine 6-phosphate + H2O <=> D-Tagatose 6-phosphate + Ammonia (R08365, EC 3.5.99.-). Catalysed by D-galactosamine 6-phosphate deaminase/isomerase: SB85_15830.

## Compounds on the reference map, across all species
UDP-glucose; D-Glucose; UDP-alpha-D-galactose; D-Fructose 6-phosphate; Sucrose; D-Fructose; D-Glucose 1-phosphate; Glycerone phosphate; Glycerol; D-Glyceraldehyde 3-phosphate; D-Galactose; myo-Inositol; D-Mannose; Lactose; alpha-D-Glucose; alpha-D-Galactose 1-phosphate; Raffinose; D-Glyceraldehyde; alpha-D-Glucose 6-phosphate; D-Sorbitol; D-Tagatose; D-Galactonate; alpha-D-Galactose; D-Tagatose 6-phosphate; D-Galactose 6-phosphate; N-Acetyl-D-galactosamine; 2-Dehydro-3-deoxy-D-galactonate; alpha-D-Galactosyl-(1->3)-1D-myo-inositol; 2-Dehydro-3-deoxy-6-phospho-D-galactonate; Stachyose; Galactitol; D-Galactosamine; D-Galactono-1,5-lactone; D-Galactono-1,4-lactone; UDP-alpha-D-galactofuranose; D-Tagatose 1,6-bisphosphate; Lactose 6'-phosphate; Melibiitol; Epimelibiose; 3-beta-D-Galactosyl-sn-glycerol; Melibiose; D-Gal alpha 1->6D-Gal alpha 1->6D-Glucose; Galactan; Galactitol 1-phosphate; N-Acetyl-D-galactosamine 6-phosphate; D-Galactosamine 6-phosphate

## Modules complete in this genome
* Galactonate degradation, De Ley-Doudoroff pathway, galactonate => glycerate-3P (M00552)

## Related pathways
* Glycolysis / Gluconeogenesis; Pentose phosphate pathway; Pentose and glucuronate interconversions; Fructose and mannose metabolism; Amino sugar and nucleotide sugar metabolism
